Organism: Cryptosporangium phraense. Proteins placed by automatic annotation (unreviewed entries).

Sub-pathway: NH(3) and pyruvate from L-alanine
Step 1 of 1: alanine dehydrogenase (EC 1.4.1.1). Genes: ald (FL583_37735, A0A545AEX5)
  L-alanine + NAD(+) + H2O = pyruvate + NH4(+) + NADH + H(+) [RHEA:18405]

Pathway: L-alanine degradation via dehydrogenase pathway (amino-acid degradation) in Cryptosporangium phraense.
